L-valine biosynthesis in Paracoccus litorisediminis

Class: Amino-acid biosynthesis. Proteins placed by automatic annotation (unreviewed entries).

Sub-pathway: L-valine from pyruvate
Step 1 of 4: acetolactate synthase (EC 2.2.1.6). Genes: GL300_02900 (A0A844HF75), ilvN (GL300_02905, A0A844HIH6)
  2 pyruvate + H(+) = (2S)-2-acetolactate + CO2 [RHEA:25249]
Step 2 of 4: ketol-acid reductoisomerase (NADP(+)) (EC 1.1.1.86); ketol-acid reductoisomerase [NAD(P)(+)] (EC 1.1.1.383). Genes: ilvC (GL300_10025, A0A844HHM4)
  (2R)-2,3-dihydroxy-3-methylbutanoate + NADP(+) = (2S)-2-acetolactate + NADPH + H(+) [RHEA:22068]
  (2R,3R)-2,3-dihydroxy-3-methylpentanoate + NADP(+) = (S)-2-ethyl-2-hydroxy-3-oxobutanoate + NADPH + H(+) [RHEA:13493]
Step 3 of 4: dihydroxy-acid dehydratase (EC 4.2.1.9). Genes: ilvD (GL300_15160, A0A844HQ69), ilvD (GL300_17365, A0A844HRD4)
  (2R)-2,3-dihydroxy-3-methylbutanoate = 3-methyl-2-oxobutanoate + H2O [RHEA:24809]
  (2R,3R)-2,3-dihydroxy-3-methylpentanoate = (S)-3-methyl-2-oxopentanoate + H2O [RHEA:27694]
Step 4 of 4: branched-chain-amino-acid transaminase (EC 2.6.1.42). Genes: ilvE (GL300_22435, A0A844HSA2)
  L-isoleucine + 2-oxoglutarate = (S)-3-methyl-2-oxopentanoate + L-glutamate [RHEA:24801]
  L-leucine + 2-oxoglutarate = 4-methyl-2-oxopentanoate + L-glutamate [RHEA:18321]
  L-valine + 2-oxoglutarate = 3-methyl-2-oxobutanoate + L-glutamate [RHEA:24813]
